Chloroalkane and chloroalkene degradation - Massilia litorea
KEGG pathway mlir00625
Organism: Massilia litorea (Prokaryotes > Bacteria > Betaproteobacteria > Massilia)
Derived from the reference map by orthology, which does not show that the pathway is active here.
Class: Metabolism > Xenobiotics biodegradation and metabolism

## Reactions
* Formaldehyde => Formate. Formaldehyde + NAD+ + H2O <=> Formate + NADH + H+ (R00604, EC 1.2.1.46). Catalysed by glutathione-independent formaldehyde dehydrogenase: LPB04_02950.
* Chloroacetaldehyde => Chloroacetic acid. Chloroacetaldehyde + NAD+ + H2O <=> Chloroacetic acid + NADH + H+ (R05286, EC 1.2.1.3). Catalysed by aldehyde dehydrogenase (NAD+): LPB04_00815, LPB04_23690.
* Chloroacetic acid => Glycolate. Chloroacetic acid + H2O <=> Glycolate + Hydrochloric acid (R05287, EC 3.8.1.2, 3.8.1.3). Catalysed by 2-haloacid dehalogenase: LPB04_17290, LPB04_23695; haloacetate dehalogenase: LPB04_14745.
* trans-3-Chloro-2-propene-1-ol => trans-3-Chloroallyl aldehyde. trans-3-Chloro-2-propene-1-ol + NAD+ <=> trans-3-Chloroallyl aldehyde + NADH + H+ (R05233, EC 1.1.1.1). Catalysed by S-(hydroxymethyl)glutathione dehydrogenase / alcohol dehydrogenase: LPB04_01960, LPB04_04585.
* trans-3-Chloroallyl aldehyde => trans-3-Chloroacrylic acid. trans-3-Chloroallyl aldehyde + H2O <=> trans-3-Chloroacrylic acid + 2 H+ (R05237, EC 1.2.1.3). Catalysed by aldehyde dehydrogenase (NAD+): LPB04_00815, LPB04_23690.
* cis-3-Chloro-2-propene-1-ol => cis-3-Chloroallyl aldehyde. cis-3-Chloro-2-propene-1-ol + NAD+ <=> cis-3-Chloroallyl aldehyde + NADH + H+ (R05234, EC 1.1.1.1). Catalysed by S-(hydroxymethyl)glutathione dehydrogenase / alcohol dehydrogenase: LPB04_01960, LPB04_04585.
* cis-3-Chloroallyl aldehyde => cis-3-Chloroacrylic acid. cis-3-Chloroallyl aldehyde + H2O <=> cis-3-Chloroacrylic acid + 2 H+ (R05238, EC 1.2.1.3). Catalysed by aldehyde dehydrogenase (NAD+): LPB04_00815, LPB04_23690.
